MapMan bin: Protein translocation > nucleus > nucleocytoplasmic transport > nuclear pore complex (NPC) > outer ring > scaffold nucleoporin (ELYS)
Species: Saccharum spontaneum
Database: MapMan bin assignment (PLAZA 5.0)
Identifier: 23.5.1.1.1.10
Parent bin: Protein translocation > nucleus > nucleocytoplasmic transport > nuclear pore complex (NPC) > outer ring

Genes assigned to this bin (4):
- Sspon.01G0046700-2D
- Sspon.01G0026260-1A
- Sspon.01G0046700-1B
- Sspon.01G0026260-2B
